Regulon: gene04786-v1.0-hybrid targets
Species: Fragaria vesca
Database: PlantRegMap
Method: promoter motif matches that lie in conserved elements or pass the FunTFBS conservation filter

Targets with a functional binding site (FunTFBS) (6):
gene01465-v1.0-hybrid, gene20038-v1.0-hybrid, gene23801-v1.0-hybrid, gene23800-v1.0-hybrid, gene08338-v1.0-hybrid, gene00960-v1.0-hybrid

Targets with a motif in a conserved element (20):
gene31040-v1.0-hybrid, gene10129-v1.0-hybrid, gene10109-v1.0-hybrid, gene27448-v1.0-hybrid, gene00728-v1.0-hybrid, gene14221-v1.0-hybrid, gene06462-v1.0-hybrid, gene28602-v1.0-hybrid, gene15901-v1.0-hybrid, gene02010-v1.0-hybrid, gene10841-v1.0-hybrid, gene28713-v1.0-hybrid, gene15444-v1.0-hybrid, gene02235-v1.0-hybrid, gene19206-v1.0-hybrid, gene27805-v1.0-hybrid, gene24938-v1.0-hybrid, gene02409-v1.0-hybrid, gene16266-v1.0-hybrid, gene19120-v1.0-hybrid
